Path2Models BMID000000141739: Terpenoid backbone biosynthesis
Organism: Coprinopsis cinerea (strain Okayama-7 / 130 / ATCC MYA-4618 / FGSC 9003)
16 reactions and 15 genes.
The model assigns no subsystems; reactions are grouped by the KEGG pathway of their KEGG reaction, so a group may be only a fragment of its pathway. Arrows are two-way because the pipeline did not curate directions.

1. acetyl-CoA:acetoacetyl-CoA C-acetyltransferase (thioester-hydrolysing, carboxymethyl-forming), EC 2.3.3.10, 4.1.3.5
   H(+) + CoA + (3S)-3-hydroxy-3-methylglutaryl-CoA(5-) <=> acetoacetyl-CoA(4-) + H2O + acetyl-CoA(4-)  (intracellular)
   Genes: CC1G_00827

2. (R)-Mevalonate:NADP+ oxidoreductase (CoA acylating), EC 1.1.1.34
   2 H(+) + (3S)-3-hydroxy-3-methylglutaryl-CoA(5-) + 2 NADPH <=> CoA + (R)-mevalonate + 2 NADP(+)  (intracellular)
   Genes: CC1G_05275

3. (R)-Mevalonate:NAD+ oxidoreductase (CoA-acetylating), EC 1.1.1.88
   2 H(+) + 2 NADH(2-) + (3S)-3-hydroxy-3-methylglutaryl-CoA(5-) <=> CoA + (R)-mevalonate + 2 NAD(+)  (intracellular)
   Genes: CC1G_05275

4. Isopentenyl-diphosphate delta3-delta2-isomerase, EC 5.3.3.2
   Dimethylallyl diphosphate <=> Isopentenyl diphosphate  (intracellular)
   Genes: CC1G_11292

5. ATP:(R)-5-diphosphomevalonate carboxy-lyase (adding ATP; isopentenyl-diphosphate-forming), EC 4.1.1.33
   H(+) + CO(2) + ADP + Isopentenyl diphosphate + phosphate <=> ATP + (R)-Mevalonate-5-diphosphate  (intracellular)
   Genes: CC1G_02299

6. ATP:(R)-5-phosphomevalonate phosphotransferase, EC 2.7.4.2
   (R)-Mevalonate-5-diphosphate + ADP <=> H(+) + ATP + (R)-5-phosphonatomevalonate(3-)  (intracellular)
   Genes: CC1G_14174

7. GPPSYN-RXN, EC 2.5.1.1, 2.5.1.10, 2.5.1.29
   Dimethylallyl diphosphate + Isopentenyl diphosphate <=> Geranyl diphosphate + diphosphate(3-)  (intracellular)
   Genes: CC1G_02580 or CC1G_04609

8. Geranyl-diphosphate:isopentenyl-diphosphate geranyltrans-transferase, EC 2.5.1.1, 2.5.1.10, 2.5.1.29
   Geranyl diphosphate + Isopentenyl diphosphate <=> diphosphate(3-) + Farnesyl diphosphate  (intracellular)
   Genes: CC1G_02580 or CC1G_04609

9. trans,trans-Farnesyl-diphosphate:isopentenyl-diphosphate farnesyltranstransferase, EC 2.5.1.29
   Farnesyl diphosphate + Isopentenyl diphosphate <=> diphosphate(3-) + Geranylgeranyl diphosphate  (intracellular)
   Genes: CC1G_04609

10. geranylgeranyl-diphosphate:isopentenyl-diphosphate transferase (adding 2 isopentenyl units), EC 2.5.1.82
   Geranylgeranyl diphosphate + 2 Isopentenyl diphosphate <=> all-trans-Hexaprenyl diphosphate + 2 diphosphate(3-)  (intracellular)
   Genes: CC1G_05865

11. (2E,6E)-farnesyl-diphosphate:isopentenyl-diphosphate farnesyltranstransferase (adding 3 isopentenyl units), EC 2.5.1.83
   Farnesyl diphosphate + 3 Isopentenyl diphosphate <=> all-trans-Hexaprenyl diphosphate + 3 diphosphate(3-)  (intracellular)
   Genes: CC1G_05865

12. (2E,6E)-farnesyl-diphosphate:isopentenyl-diphosphate cistransferase (adding 10-55 isopentenyl units), EC 2.5.1.87
   Farnesyl diphosphate + Isopentenyl diphosphate <=> diphosphate(3-) + Dehydrodolichol diphosphate  (intracellular)
   Genes: CC1G_08115

13. farnesyl-diphosphate:protein-cysteine farnesyltransferase, EC 2.5.1.58
   Farnesyl diphosphate + Protein-cysteine <=> diphosphate(3-) + S-Farnesyl protein  (intracellular)
   Genes: CC1G_05578 or CC1G_07486

14. CAAX protease, EC 3.4.22.-, 3.4.24.84
   H2O + S-Farnesyl protein <=> a peptide + Protein C-terminal S-farnesyl-L-cysteine  (intracellular)
   Genes: CC1G_03088 or CC1G_04748

15. S-Adenosyl-L-methionine:protein-C-terminal-S-farnesyl-L-cysteine O-methyltransferase, EC 2.1.1.100
   S-adenosyl-L-homocysteine + Protein C-terminal S-farnesyl-L-cysteine methyl ester <=> S-adenosyl-L-methionine + Protein C-terminal S-farnesyl-L-cysteine  (intracellular)
   Genes: CC1G_00396

16. S-(2E,6E)-farnesyl-L-cysteine oxidase, EC 1.8.3.5, 1.8.3.6
   H2O + dioxygen + S-(2E,6E)-farnesyl-L-cysteine <=> (2E,6E)-farnesal + hydrogen peroxide + L-cysteine zwitterion  (intracellular)
   Genes: CC1G_01677